TCA cycle in Cutaneotrichosporon curvatum
Subsystem of iNP636 (nhungpham1707/Cutaneo_GEM), a genome-scale metabolic model of Cutaneotrichosporon curvatum. It holds 10 reactions and 15 genes.
The model file names no subsystems; reactions are grouped by the subsystem or pathway that their identifiers have in BiGG, VMH, KEGG or MetaCyc, so a group may be only a fragment of its pathway.

reaction | equation | compartment | EC | gene rule | PMID
oxoglutarate dehydrogenase (dihydrolipoamide S-succinyltransferase) | coenzyme A + S(8)-succinyldihydrolipoamide => dihydrolipoamide + succinyl-CoA | [mitochondrion] | - | g3291.t1 and g1182.t1 and g3329.t1 | -
succinate-CoA ligase (ADP-forming) | ADP + phosphate + succinyl-CoA <=> ATP + coenzyme A + succinate | [mitochondrion] | - | g2084.t1 and g6223.t1 | -
fumarate reductase | FAD + succinate => FADH2 + fumarate | [mitochondrion] | - | g3369.t1 and g3018.t1 and g1198.t1 and g1198.t1 | -
fumarase | fumarate + H2O <=> (S)-malate | [mitochondrion] | - | g5273.t1 | -
malate dehydrogenase | (S)-malate + NAD <=> NADH + oxaloacetate(2-) + H+ | [mitochondrion] | - | g7650.t1 | -
citrate synthase | acetyl-CoA + oxaloacetate(2-) + H2O => citrate(3-) + coenzyme A + H+ | [mitochondrion] | - | g846.t1 or g846.t1 | -
citrate to cis-aconitate(3-) | citrate(3-) <=> cis-aconitate(3-) + H2O | [mitochondrion] | - | g5600.t1 | -
cis-aconitate(3-) to isocitrate | cis-aconitate(3-) + H2O <=> isocitrate(3-) | [mitochondrion] | - | g5600.t1 | -
isocitrate dehydrogenase (NAD+) | isocitrate(3-) + NAD <=> 2-oxoglutarate + carbon dioxide + NADH | [mitochondrion] | - | g893.t1 and g5721.t1 | -
isocitrate dehydrogenase (NADP+) | isocitrate(3-) + NADP(+) <=> 2-oxoglutarate + carbon dioxide + NADPH | [mitochondrion] | - | g4275.t1 | -